EMBL GEMs Pseudodesulfovibrio aespoeensis Aspo 2: Inorganic Ion Transport and Metabolism
Organism: Pseudodesulfovibrio aespoeensis Aspo 2
29 reactions and 25 genes.
The model file names no subsystems; reactions are grouped by the subsystem or pathway that their identifiers have in BiGG, VMH, KEGG or MetaCyc, so a group may be only a fragment of its pathway.

- Calcium [cytosol] + Sodium [periplasm] ⇌ Sodium [cytosol] + Calcium [periplasm]. Calcium / sodium antiporter (1:1), encoded by WP_013514592.1.
- H+ [cytosol] + 2 Chloride [periplasm] → 2 Chloride [cytosol] + H+ [periplasm]. Chloride transport out via proton antiport (2:1) (periplasm), encoded by WP_013513821.1.
- ATP [cytosol] + H2O [cytosol] + Fe-enterobactin [periplasm] → ADP [cytosol] + Fe-enterobactin [cytosol] + H+ [cytosol] + Phosphate [cytosol]. Fe-enterobactin transport via ABC system (periplasm) (EC 3.6.3.34), no gene assigned.
- FADH2 + 2 Fe-enterobactin → 2 Enterochelin + FAD + 2 Fe2+ + 2 H+ in the cytosol. Fe-enterobactin reduction (Fe(III)-unloading), no gene assigned.
- Fe2+ [cytosol] + H+ [periplasm] → H+ [cytosol] + Fe2+ [periplasm]. Iron (Fe+2) transport out via proton antiport (periplasm), encoded by WP_013513992.1.
- ATP [cytosol] + H2O [cytosol] + Fe2+ [periplasm] → ADP [cytosol] + Fe2+ [cytosol] + H+ [cytosol] + Phosphate [cytosol]. Iron (II) transport via ABC system (periplasm), encoded by WP_013514512.1 or WP_013515140.1 or WP_013516080.1.
- Fe2+ [periplasm] → Fe2+ [cytosol]. Iron (+2) transport in via permease (no H+), encoded by WP_013515019.1.
- Enterochelin [periplasm] + H+ [periplasm] → H+ [cytosol] + Enterochelin [extracellular space]. Enterochelin transport (secretion periplasm), no gene assigned.
- Sodium [cytosol] + H+ [periplasm] → H+ [cytosol] + Sodium [periplasm]. Sodium transport out via proton antiport (cytoplasm to periplasm), encoded by WP_013515248.1 or WP_013516127.1.
- Ammonium [periplasm] ⇌ Ammonium [cytosol]. Ammonia reversible transport (periplasm), encoded by WP_013513606.1 (can also be spontaneous).
- ATP [cytosol] + H2O [cytosol] + Salmochelin-S4-Fe-III [periplasm] → ADP [cytosol] + H+ [cytosol] + Phosphate [cytosol] + Salmochelin-S4-Fe-III [cytosol]. Salmochelin S4 Fe III transport via ABC system periplasm, no gene assigned.
- FADH2 + 2 Salmochelin-S4-Fe-III → FAD + 2 Fe2+ + 2 H+ + 2 Salmochelin-S4 in the cytosol. Salmochelin S4 Fe III reduction Fe III unloading, no gene assigned.
- H+ [periplasm] + Salmochelin-S4 [periplasm] → H+ [cytosol] + Salmochelin-S4 [extracellular space]. Salmochelin S4 transport secretion periplasm, no gene assigned.
- H+ [periplasm] + Sulfate [periplasm] → H+ [cytosol] + Sulfate [cytosol]. Sulfate transport in via proton symport (periplasm to cytoplasm), no gene assigned.
- Cadmium [cytosol] + H+ [periplasm] → H+ [cytosol] + Cadmium [periplasm]. Cadmium (Cd+2) transport out via proton antiport (periplasm), encoded by WP_013513992.1.
- Cadmium [periplasm] → Cadmium [cytosol]. Cadmium (+2) transport in via permease (no H+), encoded by WP_013515019.1.
- Co2+ [cytosol] + H+ [periplasm] → H+ [cytosol] + Co2+ [periplasm]. Cobalt (Co+2) transport out via proton antiport (periplasm), encoded by WP_013513992.1.
- Co2+ [periplasm] → Co2+ [cytosol]. Cobalt transport in via permease (no H+), encoded by WP_013515019.1.
- ATP [cytosol] + Cu2+ [cytosol] + H2O [cytosol] → ADP [cytosol] + H+ [cytosol] + Phosphate [cytosol] + Cu2+ [periplasm]. Copper (Cu+2) ABC transporter (periplasm) (EC 3.6.3.4), encoded by WP_013516039.1.
- Cu2+ [periplasm] → Cu2+ [cytosol]. Copper transport in via permease (no H+), encoded by WP_013515019.1.
- H+ [periplasm] + Potassium [periplasm] → H+ [cytosol] + Potassium [cytosol]. Potassium transport in via proton symport (periplasm), encoded by WP_013514649.1 or WP_013516130.1 or (WP_013514228.1 and WP_013514251.1 and WP_013514990.1).
- Potassium [cytosol] + H+ [periplasm] → H+ [cytosol] + Potassium [periplasm]. Potassium transport out via proton antiport (periplasm), encoded by WP_013515248.1.
- Mn2+ [cytosol] + H+ [periplasm] → H+ [cytosol] + Mn2+ [periplasm]. Manganese (Mn+2) transport out via proton antiport (periplasm), encoded by WP_013513992.1.
- Mn2+ [periplasm] → Mn2+ [cytosol]. Manganese transport in via permease (no H+), encoded by WP_013515019.1.
- Nickel [cytosol] + H+ [periplasm] → H+ [cytosol] + Nickel [periplasm]. Nickle (Ni+2) transport out via proton antiport (periplasm), encoded by WP_013513992.1.
- ATP [cytosol] + H2O [cytosol] + Nickel [periplasm] → ADP [cytosol] + H+ [cytosol] + Nickel [cytosol] + Phosphate [cytosol]. Nickel transport via ABC system (uptake, periplasm) (EC 3.6.3.24), encoded by (WP_013513257.1 and WP_013513929.1 and WP_013513930.1 and WP_013513931.1 and WP_013513932.1) or (WP_013513929.1 and WP_013513930.1 and WP_013513931.1 and WP_013513932.1 and WP_013513933.1).
- Zinc [cytosol] + H+ [periplasm] → H+ [cytosol] + Zinc [periplasm]. Zinc (Zn+2) transport out via proton antiport (periplasm), encoded by WP_013513992.1.
- Zinc [periplasm] → Zinc [cytosol]. Zinc transport in via permease (no H+), encoded by WP_013515019.1.
- ATP [cytosol] + H2O [cytosol] + Zinc [periplasm] → ADP [cytosol] + H+ [cytosol] + Phosphate [cytosol] + Zinc [cytosol]. Zinc (Zn+2) transport via ABC system (periplasm) (EC 3.6.3.5), encoded by WP_013513963.1 and WP_013515573.1 and WP_013515574.1.

Genes: WP_013514592.1, WP_013513992.1, WP_013515019.1, WP_013513821.1, WP_013516039.1, WP_013514512.1, WP_013515140.1, WP_013516080.1, WP_013514649.1, WP_013516130.1, WP_013514228.1, WP_013514251.1, WP_013514990.1, WP_013515248.1, WP_013516127.1, WP_013513606.1, WP_013513257.1, WP_013513929.1, WP_013513930.1, WP_013513931.1, WP_013513932.1, WP_013513933.1, WP_013513963.1, WP_013515573.1, WP_013515574.1